Organism: Quercus lobata
Source: MapMan bin assignment (PLAZA 5.0)

Synthase (16):
QL08p038806, QL93p0178_0025, LOC115977682, QL06p028617, LOC115983843, QL04p000975, CALS7, QL02p074583, GSL05, QL10p005473, LOC115992678, LOC115986857, QL02p074528, GSL04, QL05p020941, LOC115988137

Regulatory beta-1,3 glucanase (6):
- LOC115972972 (glucan endo-1,3-beta-glucosidase 2-like)
- QL05p072880
- QL03p034797
- LOC115977246 (O-Glycosyl hydrolases family 17 protein)
- QL03p034587
- QL93p0100_0687

Regulatory beta-1,3 glucanase (1):
QL02p027363

MapMan bin: Cell wall organisation > callose
Identifier: 21.7
Parent bin: Cell wall organisation
Child terms with annotated genes: Cell wall organisation > callose > callose synthase (16); Cell wall organisation > callose > regulatory beta-1,3 glucanase (pdBG) (6); Cell wall organisation > callose > regulatory beta-1,3 glucanase (BG_ppap) (1)
